A KEGG organism pathway
Organism: Shinella sp. HZN7 (Prokaryotes > Bacteria > Alphaproteobacteria > Shinella)
Projected from a reference pathway through KEGG orthologs, so not all of it need apply to this organism.

[Reaction sequence 1]
(1) L-Glutamate => N-Acetyl-L-glutamate. Acetyl-CoA + L-Glutamate <=> CoA + N-Acetyl-L-glutamate (R00259, EC 2.3.1.1). Catalysed by glutamate N-acetyltransferase / amino-acid N-acetyltransferase: shn_18440.
(2) N-Acetyl-L-glutamate => N-Acetyl-L-glutamate 5-phosphate. ATP + N-Acetyl-L-glutamate <=> ADP + N-Acetyl-L-glutamate 5-phosphate (R02649, EC 2.7.2.8). Catalysed by acetylglutamate kinase: shn_00315.
(3) N-Acetyl-L-glutamate 5-phosphate => N-Acetyl-L-glutamate 5-semialdehyde. N-Acetyl-L-glutamate 5-semialdehyde + Orthophosphate + NADP+ <=> N-Acetyl-L-glutamate 5-phosphate + NADPH + H+ (R03443, EC 1.2.1.38). Catalysed by N-acetyl-gamma-glutamyl-phosphate reductase: shn_06770.
(4) N-Acetyl-L-glutamate 5-semialdehyde => N-Acetylornithine. N-Acetylornithine + 2-Oxoglutarate <=> N-Acetyl-L-glutamate 5-semialdehyde + L-Glutamate (R02283, EC 2.6.1.11). Catalysed by acetylornithine/N-succinyldiaminopimelate aminotransferase: shn_00560.
(5) N-Acetylornithine => L-Ornithine. N-Acetylornithine + H2O <=> Acetate + L-Ornithine (R00669, EC 3.5.1.16). Catalysed by acetylornithine deacetylase: shn_10780. Alternatively: N-Acetylornithine + L-Glutamate <=> L-Ornithine + N-Acetyl-L-glutamate (R02282, EC 2.3.1.35). Catalysed by glutamate N-acetyltransferase / amino-acid N-acetyltransferase: shn_18440.

[Reaction sequence 2]
(1) Carbamoyl phosphate + L-Ornithine => L-Citrulline. Carbamoyl phosphate + L-Ornithine <=> Orthophosphate + L-Citrulline (R01398, EC 2.1.3.3). Catalysed by ornithine carbamoyltransferase: shn_30645, shn_29990, shn_00565, shn_20410.
(2) L-Citrulline + L-Aspartate => N-(L-Arginino)succinate. ATP + L-Citrulline + L-Aspartate <=> AMP + Diphosphate + N-(L-Arginino)succinate (R01954, EC 6.3.4.5). Catalysed by argininosuccinate synthase: shn_19415.
(3) N-(L-Arginino)succinate => L-Arginine + Fumarate. N-(L-Arginino)succinate <=> Fumarate + L-Arginine (R01086, EC 4.3.2.1). Catalysed by argininosuccinate lyase: shn_17765, shn_16880.

[Reaction sequence 3 (genes listed for only part of it)]
(1) Ammonia => L-Glutamine. ATP + L-Glutamate + Ammonia <=> ADP + Orthophosphate + L-Glutamine (R00253, EC 6.3.1.2). Catalysed by glutamine synthetase: shn_05700, shn_19215, shn_01835, shn_11950, shn_23615, shn_24885, shn_32320, shn_08760.
(2) L-Glutamine => Carbamoyl phosphate. 2 ATP + L-Glutamine + HCO3- + H2O <=> 2 ADP + Orthophosphate + L-Glutamate + Carbamoyl phosphate (R00575, EC 6.3.5.5). Catalysed by carbamoyl-phosphate synthase large subunit: shn_12620; carbamoyl-phosphate synthase small subunit: shn_12545.
(3) Carbamoyl phosphate => L-Citrulline. Reaction R01398 (shn_30645, shn_29990, shn_00565, shn_20410), as in step 1 of reaction sequence 2.
(4) L-Citrulline => N-(L-Arginino)succinate. Reaction R01954 (shn_19415), as in step 2 of reaction sequence 2.
(5) N-(L-Arginino)succinate => L-Arginine. Reaction R01086 (shn_17765, shn_16880), as in step 3 of reaction sequence 2.
(6) L-Arginine => CO2 + Ammonia. Reaction R13308. No gene is listed for this step.

[Further reactions]
  N-Acetyl-L-citrulline => L-Citrulline. N-Acetyl-L-citrulline + H2O <=> Acetate + L-Citrulline (R09107, EC 3.5.1.16). Catalysed by acetylornithine deacetylase: shn_10780.
  L-Arginine => L-Ornithine + Urea. L-Arginine + H2O <=> L-Ornithine + Urea (R00551, EC 3.5.3.1). Catalysed by arginase: shn_29370.
  L-Glutamate <=> Ammonia. L-Glutamate + NAD+ + H2O <=> 2-Oxoglutarate + Ammonia + NADH + H+ (R00243, EC 1.4.1.2). Catalysed by glutamate dehydrogenase: shn_19835.
  Ammonia <=> Carbamoyl phosphate. ATP + Ammonia + HCO3- <=> ADP + Carbamoyl phosphate + H2O (R00150, EC 2.7.2.2). Catalysed by carbamate kinase: shn_30640, shn_20405.
  L-Glutamate <=> Ammonia. L-Glutamate + NADP+ + H2O <=> 2-Oxoglutarate + Ammonia + NADPH + H+ (R00248, EC 1.4.1.4). Catalysed by glutamate dehydrogenase (NADP+): shn_21320.
  L-Arginine <=> L-Citrulline. L-Arginine + H2O <=> L-Citrulline + Ammonia (R00552, EC 3.5.3.6). Catalysed by arginine deiminase: shn_30650, shn_20415.
  L-Glutamine => Ammonia. L-Glutamine + H2O <=> L-Glutamate + Ammonia (R00256, EC 3.5.1.2, 6.3.5.5). Catalysed by glutaminase: shn_08625; carbamoyl-phosphate synthase large subunit: shn_12620; carbamoyl-phosphate synthase small subunit: shn_12545; phosphoribosylformylglycinamidine synthase subunit PurQ / glutaminase: shn_09275.
  Urea <=> Urea-1-carboxylate. ATP + Urea + HCO3- <=> ADP + Orthophosphate + Urea-1-carboxylate (R00774, EC 6.3.4.6). Catalysed by urea/guanidine carboxylase: shn_27785.
  Urea => Ammonia + HCO3-. Urea + 2 H2O <=> HCO3- + 2 Ammonia (R13420, EC 3.5.1.5). Catalysed by urease subunit alpha: shn_14345; urease subunit beta: shn_14360; urease subunit gamma: shn_14370.
  2-Oxoglutarate => L-Glutamate. L-Aspartate + 2-Oxoglutarate <=> Oxaloacetate + L-Glutamate (R00355, EC 2.6.1.1). Catalysed by aspartate aminotransferase: shn_12705, shn_19195, shn_02565; aspartate aminotransferase: shn_18000.

The pathway described above: Arginine biosynthesis - Shinella sp. HZN7
KEGG pathway shz00220
Class: Metabolism > Amino acid metabolism

[Modules complete in this genome]
  Ornithine biosynthesis, glutamate => ornithine (M00028)
  Arginine biosynthesis, ornithine => arginine (M00844)
